A KEGG organism pathway
Organism: Aggregatimonas sangjinii (Prokaryotes > Bacteria > Bacteroidota > Aggregatimonas)
Derived from the reference map by orthology, which does not show that the pathway is active here.

Reaction sequence 1:
(1) UDP-glucose => UDP-glucuronate. UDP-glucose + H2O + 2 NAD+ <=> UDP-glucuronate + 2 NADH + 2 H+ (R00286, EC 1.1.1.22). Catalysed by UDPglucose 6-dehydrogenase: FGM00_05960.
(2) UDP-glucuronate <=> UDP-D-galacturonate (R01385, EC 5.1.3.6). Catalysed by UDP-glucuronate 4-epimerase: FGM00_05985.

Further reactions:
- beta-D-Glucuronoside => D-Glucuronate. H2O + beta-D-Glucuronoside <=> D-Glucuronate + Alcohol (R01478, EC 3.2.1.31). Catalysed by beta-glucuronidase: FGM00_04945, FGM00_12990.
- L-Gulonate <=> L-Gulono-1,4-lactone. L-Gulono-1,4-lactone + H2O <=> L-Gulonate (R02933, EC 3.1.1.17). Catalysed by gluconolactonase: FGM00_04275.
- 2,5-Dioxopentanoate <=> 2-Oxoglutarate. 2,5-Dioxopentanoate + NADP+ + H2O <=> 2-Oxoglutarate + NADPH + H+ (R00264, EC 1.2.1.26). Catalysed by 2,5-dioxopentanoate dehydrogenase: FGM00_06445.
- 3-Dehydro-L-gulonate <=> (4R,5S)-4,5,6-Trihydroxy-2,3-dioxohexanoate. 3-Dehydro-L-gulonate + NAD+ <=> (4R,5S)-4,5,6-Trihydroxy-2,3-dioxohexanoate + NADH + H+ (R02637, EC 1.1.1.130). Catalysed by 3-dehydro-L-gulonate 2-dehydrogenase: FGM00_11440.
- 3-Dehydro-L-gulonate <=> (4R,5S)-4,5,6-Trihydroxy-2,3-dioxohexanoate. 3-Dehydro-L-gulonate + NADP+ <=> (4R,5S)-4,5,6-Trihydroxy-2,3-dioxohexanoate + NADPH + H+ (R02639, EC 1.1.1.130). Catalysed by 3-dehydro-L-gulonate 2-dehydrogenase: FGM00_11440.

Name of this pathway: Ascorbate and aldarate metabolism - Aggregatimonas sangjinii
KEGG pathway asag00053
Class: Metabolism > Carbohydrate metabolism

Modules complete in this genome:
- UDP-GlcA/GalA biosynthesis, UDP-Glc => UDP-GlcA => UDP-GalA (M00999)
